Glycerophospholipid metabolism in Centipeda timonae

Class: Membrane lipid metabolism. Proteins placed by automatic annotation (unreviewed entries).

Member: glycerol-3-phosphate dehydrogenase [NAD(P)(+)] (EC 1.1.1.94). Genes: H1B31_09835 (A0A7G7VJ45)
  sn-glycerol 3-phosphate + NADP(+) = dihydroxyacetone phosphate + NADPH + H(+) [RHEA:11096]
